Organism: Zhongshania antarctica. Proteins placed by automatic annotation (unreviewed entries).

Member: diacylglycerol O-acyltransferase (EC 2.3.1.20). Genes: HNQ57_000122 (A0A840QZN0), HNQ57_000504 (A0A840QZT7), HNQ57_000595 (A0A840R192), HNQ57_000592 (A0A840R1N7), HNQ57_001074 (A0A840R335)
  an acyl-CoA + a 1,2-diacyl-sn-glycerol = a triacyl-sn-glycerol + CoA [RHEA:10868]

Pathway: triacylglycerol biosynthesis (glycerolipid metabolism) in Zhongshania antarctica.
